Transport in Elizabethkingia ursingii
Subsystem of 1756150.10 (emmamglass/ProbioticsAndWomensHealth), a genome-scale metabolic model of Elizabethkingia ursingii. It holds 36 reactions.
The model file names no subsystems; reactions are grouped by the subsystem or pathway that their identifiers have in BiGG, VMH, KEGG or MetaCyc, so a group may be only a fragment of its pathway.

1. Cotransport of L-leucine and H+ (rxn46214_c)
   2 H+ [extracellular] + 2 L-Leucine [extracellular] ⇌ 2 H+ [cytosol] + 2 L-Leucine [cytosol]

2. Nonpolar-Amino-Acid-Transporting Atpase (rxn18585_c), EC 3.6.3.22
   H2O [extracellular] + L-Tryptophan [extracellular] + ATP [cytosol] → ADP [cytosol] + Phosphate [cytosol] + L-Tryptophan [cytosol] + H+ [cytosol]

3. Biotin ABC transporter (rxn05223_c)
   BIOT [extracellular] + H2O [extracellular] + ATP [cytosol] → ADP [cytosol] + Phosphate [cytosol] + H+ [cytosol] + BIOT [cytosol]

4. sulfate transport via sodium symport (rxn12811_c)
   Sulfate [extracellular] + 2 Na+ [extracellular] ⇌ 2 Na+ [cytosol] + Sulfate [cytosol]

5. sulfate transport in via proton symport (rxn05651_c), EC 2.A.53.-.-
   Sulfate [extracellular] + H+ [extracellular] ⇌ Sulfate [cytosol] + H+ [cytosol]

6. Cotransport of L-methionine and H+ (rxn47471_c)
   2 L-Methionine [extracellular] + 2 H+ [extracellular] ⇌ 2 L-Methionine [cytosol] + 2 H+ [cytosol]

7. Chloride/Proton Antiport (rxn08233_c)
   2 Cl- [extracellular] + H+ [extracellular] ⇌ H+ [cytosol] + 2 Cl- [cytosol]

8. Pyridoxine active transporter (COG3601_c)
   H2O [cytosol] + ATP [cytosol] + Pyridoxol [extracellular] → ADP [cytosol] + Phosphate [cytosol] + H+ [cytosol] + Pyridoxol [cytosol]

9. ATP phosphohydrolase (polar-amino-acid-importing) (rxn18579_c), EC 3.6.3.21
   L-Tyrosine [extracellular] + H2O [extracellular] + ATP [cytosol] → ADP [cytosol] + Phosphate [cytosol] + H+ [cytosol] + L-Tyrosine [cytosol]

10. Thiamine Transport Via Abc System (rxn05177_c), EC 7.6.2.p
   Thiamin [extracellular] + H2O [extracellular] + ATP [cytosol] → ADP [cytosol] + Phosphate [cytosol] + H+ [cytosol] + Thiamin [cytosol]

11. Riboflavin permease (rxn05224_c)
   Riboflavin [extracellular] ⇌ Riboflavin [cytosol]

12. JM_Cre_733 (rxn34088_c)
   Oxaloacetate [extracellular] + H+ [extracellular] + Citrate [extracellular] ⇌ Oxaloacetate [cytosol] + H+ [cytosol] + Citrate [cytosol]

13. Light_rxn_1 (rxn31584_c)
   2 NADPH [cytosol] + O2 [cytosol] + 14 H+ [cytosol] → 2 H2O [extracellular] + 2 NADP [cytosol] + 12 H+ [extracellular]

14. calcium efflux  via ABC system (rxn05513_c), EC 3.6.3.-, 3.6.3.8, 7.2.2.h
   Ca2+ [extracellular] + H2O [extracellular] + ATP [cytosol] ⇌ ADP [cytosol] + Phosphate [cytosol] + Ca2+ [cytosol] + H+ [cytosol]

15. Abc-Type Manganese Permease Complex (rxn05149_c), EC 3.6.3.35, 3.A.1.15.-, 7.2.2.c
   Mn2+ [extracellular] + H2O [extracellular] + ATP [cytosol] ⇌ Mn2+ [cytosol] + ADP [cytosol] + Phosphate [cytosol] + H+ [cytosol]

16. Cotransport of L-phenylalanine and H+ (rxn40745_c)
   2 L-Phenylalanine [extracellular] + 2 H+ [extracellular] ⇌ 2 L-Phenylalanine [cytosol] + 2 H+ [cytosol]

17. Rxnbwi-115367.Ce (rxn05166_c)
   Co2+ [extracellular] + H2O [extracellular] + ATP [cytosol] ⇌ ADP [cytosol] + Phosphate [cytosol] + H+ [cytosol] + Co2+ [cytosol]

18. Light_rxn_2 (rxn31585_c)
   3 Phosphate [extracellular] + 3 ADP [cytosol] + 14 H+ [extracellular] ⇌ 3 H2O [cytosol] + 3 ATP [cytosol] + 11 H+ [cytosol]

19. Nicotinamide Transport (rxn10867_c)
   Nicotinamide [extracellular] ⇌ Nicotinamide [cytosol]

20. Folate Transport (Plasma Membrane) (rxn29888_c)
   Folate [extracellular] ⇌ Folate [cytosol]

21. Mg2+-Importing Atpase (rxn08924_c), EC 3.6.3.2, 7.2.2.m
   H2O [extracellular] + ATP [cytosol] + Mg [extracellular] → ADP [cytosol] + Phosphate [cytosol] + H+ [cytosol] + Mg [cytosol]

22. deoxyadenosine transport via diffusion (extracellular to periplasm) (rxn08293_c)
   Deoxyadenosine [extracellular] ⇌ Deoxyadenosine [cytosol]

23. Cotransport of L-glycine and H+ (rxn42058_c)
   2 Glycine [extracellular] + 2 H+ [extracellular] ⇌ 2 Glycine [cytosol] + 2 H+ [cytosol]

24. Cotransport of L-alanine and H+ (rxn47859_c)
   2 L-Alanine [extracellular] + 2 H+ [extracellular] ⇌ 2 L-Alanine [cytosol] + 2 H+ [cytosol]

25. Trans-Rxnbwi-115362.Ce.Maizeexp.Val_Val (rxn05245_c)
   L-Valine [extracellular] ⇌ L-Valine [cytosol]

26. L-threonine transport via diffusion (extracellular to periplasm) (rxn09307_c)
   L-Threonine [extracellular] ⇌ L-Threonine [cytosol]

27. sodium independent glutamine/arginine exchange (rxn27379_c)
   L-Arginine [extracellular] + L-Glutamine [extracellular] ⇌ L-Arginine [cytosol] + L-Glutamine [cytosol]

28. aspartate-glutamate peroxisomal shuttle (rxn09865_c)
   L-Glutamate [extracellular] + L-Aspartate [extracellular] ⇌ L-Glutamate [cytosol] + L-Aspartate [cytosol]

29. - (rxn32502_c)
   L-Glutamate [extracellular] + L-Proline [extracellular] ⇌ L-Glutamate [cytosol] + L-Proline [cytosol]

30. L-lysine transport via diffusion (extracellular to periplasm) (rxn08856_c)
   L-Lysine [extracellular] ⇌ L-Lysine [cytosol]

31. L-isoleucine transport via diffusion (extracellular to periplasm) (rxn08747_c)
   L-Isoleucine [extracellular] ⇌ L-Isoleucine [cytosol]

32. Cotransport of L-serine and H+ (rxn42988_c)
   2 L-Serine [extracellular] + 2 H+ [extracellular] ⇌ 2 L-Serine [cytosol] + 2 H+ [cytosol]

33. Trans-Rxnbwi-115362.Ce.Maizeexp.Asn_Asn (rxn05220_c)
   L-Asparagine [extracellular] ⇌ L-Asparagine [cytosol]

34. Cotransport of L-histidine and H+ (rxn44825_c)
   2 H+ [extracellular] + 2 L-Histidine [extracellular] ⇌ 2 H+ [cytosol] + 2 L-Histidine [cytosol]

35. Cotransport of L-cysteine and H+ (rxn47074_c)
   2 H+ [extracellular] + 2 L-Cysteine [extracellular] ⇌ 2 H+ [cytosol] + 2 L-Cysteine [cytosol]

36. D-Glucose Transport Via Pep:Pyr Pts (rxn05226_c)
   D-Glucose [extracellular] + Phosphoenolpyruvate [cytosol] → Pyruvate [cytosol] + D-glucose-6-phosphate [cytosol]